EMBL GEMs Jonesia denitrificans DSM 20603: Aromatic Compound degradation
Organism: Jonesia denitrificans DSM 20603
3 reactions and 1 gene.
The model file names no subsystems; reactions are grouped by the subsystem or pathway that their identifiers have in BiGG, VMH, KEGG or MetaCyc, so a group may be only a fragment of its pathway.

1. Benzoylsuccinyl-CoA thiolase
   CoA + 4 H+ + O-Succinylbenzoyl-CoA <-> Succinyl-CoA + Benzoyl-CoA  (cytosol)

2. Succinyl:benzoate CoA transferase
   4 H+ + Succinyl-CoA + Benzoate <-> Succinate + Benzoyl-CoA  (cytosol)
   Genes: WP_015771697.1

3. Succinyl:4-hydroxybenzoate CoA transferase
   4-Hydroxybenzoate + Succinyl-CoA <-> Succinate + 4 hydroxybenoyl CoA  (cytosol)
   Genes: WP_015771697.1